Nucleotide Salvage Pathway in Micromonospora narathiwatensis DSM 45248
Subsystem of EMBL GEMs Micromonospora narathiwatensis DSM 45248, a genome-scale metabolic model of Micromonospora narathiwatensis DSM 45248. It holds 110 reactions and 65 genes.
The model file names no subsystems; reactions are grouped by the subsystem or pathway that their identifiers have in BiGG, VMH, KEGG or MetaCyc, so a group may be only a fragment of its pathway.

1. 2',3'-cyclic-nucleotide phosphodiesterase (UMP) (periplasm), EC 3.1.4.16
   2',3'-Cyclic UMP + H2O -> 3'-UMP + H+  (periplasm)
   Genes: WP_091194314.1

2. 3'-nucleotidase (UMP) (periplasm), EC 3.1.3.6
   3'-UMP + H2O -> Phosphate + Uridine  (periplasm)
   Genes: WP_091194314.1

3. 2',3'-cyclic-nucleotide phosphodiesterase (CMP) (periplasm), EC 3.1.4.16
   2',3'-Cyclic CMP + H2O -> 3'-cmp + H+  (periplasm)
   Genes: WP_091194314.1

4. 3'-nucleotidase (CMP) (periplasm), EC 3.1.3.6
   3'-cmp + H2O -> Cytidine + Phosphate  (periplasm)
   Genes: WP_091194314.1

5. 2',3'-cyclic-nucleotide phosphodiesterase (AMP) (periplasm), EC 3.1.4.16
   2',3'-Cyclic AMP + H2O -> 3'-AMP + H+  (periplasm)
   Genes: WP_091194314.1

6. 3'-nucleotidase (AMP) (periplasm), EC 3.1.3.6
   3'-AMP + H2O -> Adenosine + Phosphate  (periplasm)
   Genes: WP_091194314.1

7. 2',3'-cyclic-nucleotide phosphodiesterase (GMP) (periplasm), EC 3.1.4.16
   2',3'-Cyclic GMP + H2O -> 3'-GMP + H+  (periplasm)
   Genes: WP_091194314.1

8. 3'-nucleotidase (GMP) (periplasm), EC 3.1.3.6
   3'-GMP + H2O -> Guanosine + Phosphate  (periplasm)
   Genes: WP_091194314.1

9. Adenylate kinase, EC 2.7.4.3
   AMP + ATP <-> 2 ADP  (cytosol)
   Genes: WP_091198272.1

10. Adentylate kinase (GTP), EC 2.7.4.4
   AMP + GTP <-> ADP + GDP  (cytosol)
   Genes: WP_091198272.1

11. Adenylate cyclase, EC 4.6.1.1
   ATP -> CAMP + Diphosphate  (cytosol)
   Genes: WP_091198518.1 or WP_091199145.1 or (WP_091196269.1 and WP_091199145.1)

12. 3',5'-cyclic-nucleotide phosphodiesterase, EC 3.1.4.53
   CAMP + H2O -> AMP + H+  (cytosol)
   Genes: WP_091190250.1

13. Ap4A synthetase, EC 2.7.7
   2 ATP + H+ -> P1,P4-Bis(5'-adenosyl) tetraphosphate + Diphosphate  (cytosol)
   Genes: WP_091197619.1

14. Ap4A hydrolase, EC 3.6.1.41
   P1,P4-Bis(5'-adenosyl) tetraphosphate + H2O -> 2 ADP + 2 H+  (cytosol)
   Genes: WP_091200049.1 or WP_091201275.1

15. ATP amine hydrolysis (spontaneous), EC 3.5.4.18
   ATP + H+ + H2O -> ITP + Ammonium  (cytosol)
   Genes: none (spontaneous)

16. Adentylate kinase (ITP)
   AMP + ITP <-> ADP + IDP  (cytosol)
   Genes: WP_091198272.1

17. Nucleoside-triphosphatase (ITP), EC 3.6.1.5
   H2O + ITP -> H+ + IDP + Phosphate  (cytosol)
   Genes: WP_091195881.1 or WP_091202616.1

18. Nucleoside triphosphate pyrophosphorylase (itp), EC 3.6.1.8
   H2O + ITP -> H+ + IMP + Diphosphate  (cytosol)
   Genes: WP_091201207.1 or WP_091201750.1

19. Cytosine deaminase, EC 3.5.4.1
   Cytosine + H+ + H2O -> Ammonium + Uracil  (cytosol)
   Genes: WP_091199221.1

20. Deoxyuridine phosphorylase, EC 2.4.2.4
   Deoxyuridine + Phosphate <-> 2-Deoxy-D-ribose 1-phosphate + Uracil  (cytosol)
   Genes: WP_091199216.1

21. Purine-nucleoside phosphorylase (Deoxyadenosine), EC 2.4.2.1
   Deoxyadenosine + Phosphate <-> 2-Deoxy-D-ribose 1-phosphate + Adenine  (cytosol)
   Genes: WP_091199216.1

22. Purine-nucleoside phosphorylase (Deoxyguanosine), EC 2.4.2.4
   Deoxyguanosine + Phosphate <-> 2-Deoxy-D-ribose 1-phosphate + Guanine  (cytosol)
   Genes: WP_091199216.1

23. Purine-nucleoside phosphorylase (Deoxyinosine), EC 2.4.2.4
   Deoxyinosine + Phosphate <-> 2-Deoxy-D-ribose 1-phosphate + Hypoxanthine  (cytosol)
   Genes: WP_091199216.1

24. Thymidine phosphorylase, EC 2.4.2.4
   Phosphate + Thymidine <-> 2-Deoxy-D-ribose 1-phosphate + Thymine  (cytosol)
   Genes: WP_091201029.1

25. Hypoxanthine dehydrogenase, EC 1.17.1.4
   H2O + Hypoxanthine + NAD+ -> H+ + NADH + Xanthine  (cytosol)
   Genes: WP_091195506.1 or WP_091195511.1

26. Purine-nucleoside phosphorylase (Xanthosine), EC 2.4.2.1
   Phosphate + Xanthosine <-> Alpha-D-Ribose 1-phosphate + Xanthine  (cytosol)
   Genes: WP_091199216.1

27. Purine-nucleoside phosphorylase (Adenosine), EC 2.4.2.1
   Adenosine + Phosphate <-> Adenine + Alpha-D-Ribose 1-phosphate  (cytosol)
   Genes: WP_091199216.1

28. Adenine phosphoribosyltransferase, EC 2.4.2.8
   Adenine + 5-Phospho-alpha-D-ribose 1-diphosphate -> AMP + Diphosphate  (cytosol)
   Genes: WP_091201970.1 or WP_091202792.1

29. Purine-nucleoside phosphorylase (Guanosine), EC 2.4.2.15
   Guanosine + Phosphate <-> Guanine + Alpha-D-Ribose 1-phosphate  (cytosol)
   Genes: WP_091199216.1

30. Guanine deaminase, EC 3.5.4.3
   Guanine + H+ + H2O -> Ammonium + Xanthine  (cytosol)
   Genes: WP_091202145.1

31. Xanthine dehydrogenase, EC 1.17.1.4
   H2O + NAD+ + Xanthine -> H+ + NADH + Urate  (cytosol)
   Genes: WP_091192177.1 or WP_091195506.1 or WP_091195511.1

32. Guanine phosphoribosyltransferase, EC 2.4.2.8
   Guanine + 5-Phospho-alpha-D-ribose 1-diphosphate -> GMP + Diphosphate  (cytosol)
   Genes: WP_091199095.1 or WP_091201970.1

33. Guanylate kinase (GMP:ATP), EC 2.7.4.8
   ATP + GMP <-> ADP + GDP  (cytosol)
   Genes: WP_091191707.1

34. 5'-nucleotidase (GMP), EC 3.1.3.5
   GMP + H2O -> Guanosine + Phosphate  (cytosol)
   Genes: WP_091194314.1

35. Purine-nucleoside phosphorylase (Inosine), EC 2.4.2.15
   Inosine + Phosphate <-> Hypoxanthine + Alpha-D-Ribose 1-phosphate  (cytosol)
   Genes: WP_091199216.1

36. Hypoxanthine phosphoribosyltransferase (Hypoxanthine), EC 2.4.2.8
   Hypoxanthine + 5-Phospho-alpha-D-ribose 1-diphosphate -> IMP + Diphosphate  (cytosol)
   Genes: WP_091199095.1

37. Uracil phosphoribosyltransferase, EC 2.4.2.9
   5-Phospho-alpha-D-ribose 1-diphosphate + Uracil -> Diphosphate + UMP  (cytosol)
   Genes: WP_091191693.1 or WP_091201070.1

38. 5'-nucleotidase (UMP), EC 3.1.3.5
   H2O + UMP -> Phosphate + Uridine  (cytosol)
   Genes: WP_091194314.1 or WP_091195748.1

39. Uridine kinase  ATPUridine, EC 2.7.1.48
   ATP + Uridine -> ADP + H+ + UMP  (cytosol)
   Genes: WP_091197907.1

40. UMP kinase, EC 2.7.4.4
   ATP + UMP <-> ADP + UDP  (cytosol)
   Genes: WP_091190591.1 or WP_091191714.1 or WP_091191846.1

41. Uridine kinase (GTP:Uridine), EC 2.7.1.48
   GTP + Uridine -> GDP + H+ + UMP  (cytosol)
   Genes: WP_091197907.1

42. Cytidylate kinase (CMP), EC 2.7.4.25
   ATP + CMP <-> ADP + CDP  (cytosol)
   Genes: WP_091191714.1 or WP_091191846.1

43. Nucleoside-diphosphate kinase (ATP:CDP), EC 2.7.4.6
   ATP + CDP <-> ADP + CTP  (cytosol)
   Genes: WP_091197075.1

44. Nucleoside-triphosphatase (CTP), EC 3.6.1.5
   CTP + H2O -> CDP + H+ + Phosphate  (cytosol)
   Genes: WP_091195881.1 or WP_091202616.1

45. Ribonucleoside-diphosphate reductase (CDP), EC 1.17.4.1
   CDP + Reduced thioredoxin -> DCDP + H2O + Oxidized thioredoxin  (cytosol)
   Genes: WP_091190995.1 or WP_091199733.1 or WP_091200886.1 or (WP_091202174.1 and WP_091202176.1)

46. Cytidylate kinase (dCMP), EC 2.7.4.25
   ATP + DCMP <-> ADP + DCDP  (cytosol)
   Genes: WP_091191714.1 or WP_091191846.1

47. Nucleoside-diphosphate kinase (ATP:dCDP), EC 2.7.4.6
   ATP + DCDP <-> ADP + DCTP  (cytosol)
   Genes: WP_091197075.1

48. DCTP deaminase, EC 3.5.4.13
   DCTP + H+ + H2O -> DUTP + Ammonium  (cytosol)
   Genes: WP_091202782.1

49. DUTP diphosphatase, EC 3.6.1.23
   DUTP + H2O -> DUMP + H+ + Diphosphate  (cytosol)
   Genes: WP_091191073.1 or WP_091199544.1 or WP_091201207.1

50. 5'-nucleotidase (dUMP), EC 3.1.3.89
   DUMP + H2O -> Deoxyuridine + Phosphate  (cytosol)
   Genes: WP_091194314.1 or WP_091195748.1

51. Deoxyuridine kinase (ATP:Deoxyuridine), EC 2.7.1.21
   ATP + Deoxyuridine -> ADP + DUMP + H+  (cytosol)
   Genes: WP_091194411.1

52. Thymidylate synthase, EC 2.1.1.45
   DUMP + 5,10-Methylenetetrahydrofolate -> 7,8-Dihydrofolate + DTMP  (cytosol)
   Genes: WP_091190812.1

53. DTMP kinase, EC 2.7.4.9
   ATP + DTMP <-> ADP + DTDP  (cytosol)
   Genes: WP_091192032.1 or WP_091202848.1

54. Nucleoside-diphosphate kinase (ATP:dTDP), EC 2.7.4.6
   ATP + DTDP <-> ADP + DTTP  (cytosol)
   Genes: WP_091197075.1

55. Nucleoside triphosphate pyrophosphorylase (dttp), EC 3.6.1.19
   DTTP + H2O -> DTMP + H+ + Diphosphate  (cytosol)
   Genes: WP_091199544.1 or WP_091201207.1

56. 5'-nucleotidase (dTMP), EC 3.1.3.89
   DTMP + H2O -> Phosphate + Thymidine  (cytosol)
   Genes: WP_091194314.1 or WP_091195748.1

57. Thymidine kinase (ATP:thymidine), EC 2.7.1.21
   ATP + Thymidine -> ADP + DTMP + H+  (cytosol)
   Genes: WP_091192032.1 or WP_091194411.1

58. Uridylate kinase (dUMP), EC 2.7.4.9
   ATP + DUMP <-> ADP + DUDP  (cytosol)
   Genes: WP_091192032.1

59. Nucleoside-diphosphate kinase (ATP:dUDP), EC 2.7.4.6
   ATP + DUDP <-> ADP + DUTP  (cytosol)
   Genes: WP_091197075.1

60. Nucleoside triphosphate pyrophosphorylase (dctp), EC 3.6.1.65
   DCTP + H2O -> DCMP + H+ + Diphosphate  (cytosol)
   Genes: WP_091192225.1 or WP_091199544.1 or WP_091200769.1 or WP_091201207.1 or WP_091202630.1

61. 5'-nucleotidase (dCMP), EC 3.1.3.89
   DCMP + H2O -> Deoxycytidine + Phosphate  (cytosol)
   Genes: WP_091194314.1

62. Deoxycytidine deaminase, EC 3.5.4.5
   Deoxycytidine + H+ + H2O -> Deoxyuridine + Ammonium  (cytosol)
   Genes: WP_091201951.1

63. Nucleoside triphosphate pyrophosphorylase (ctp), EC 3.6.1.8
   CTP + H2O -> CMP + H+ + Diphosphate  (cytosol)
   Genes: WP_091192225.1 or WP_091200769.1 or WP_091201207.1 or WP_091202630.1

64. Ribonucleoside-triphosphate reductase (CTP) (flavodoxin)
   CTP + Flavodoxin (reduced) - obsolete -> DCTP + H2O + Flavodoxin (oxidized) - obsolete  (cytosol)

65. Diguanylate cyclase
   2 GTP -> 2 Diphosphate + Cyclic diguanosine monophosphate  (cytosol)
   Genes: WP_091191994.1 or WP_091196300.1 or WP_091198344.1 or WP_091199742.1 or WP_091202066.1 or WP_091202881.1 or WP_091202954.1

66. GTP diphosphohydrolase, EC 3.6.1.5
   GTP + 2 H2O -> GMP + 2 H+ + 2 Phosphate  (cytosol)
   Genes: WP_091191648.1

67. GTP amine hydrolysis (spontaneous)
   GTP + H+ + H2O -> Ammonium + XTP  (cytosol)
   Genes: none (spontaneous)

68. Nucleoside triphosphate pyrophosphorylase (xtp), EC 3.6.1.66
   H2O + XTP -> H+ + Diphosphate + Xanthosine 5'-phosphate  (cytosol)
   Genes: WP_091201750.1

69. 5'-nucleotidase (XMP), EC 3.1.3.5
   H2O + Xanthosine 5'-phosphate -> Phosphate + Xanthosine  (cytosol)
   Genes: WP_091194314.1

70. Guanylate cyclase, EC 4.6.1.2
   GTP -> 3',5'-Cyclic GMP + Diphosphate  (cytosol)
   Genes: WP_091199145.1

71. 3',5'-cyclic-nucleotide phosphodiesterase, EC 3.1.4.35
   3',5'-Cyclic GMP + H2O -> GMP + H+  (cytosol)
   Genes: WP_091190250.1

72. Linear diguanylate phosphodiesterase
   H2O + 5-Phosphoguanylyl(3->5)guanosine -> 2 GMP + H+  (cytosol)

73. Nucleoside-diphosphate kinase (ATP:GDP), EC 2.7.4.6
   ATP + GDP <-> ADP + GTP  (cytosol)
   Genes: WP_091197075.1

74. Nucleoside-diphosphate kinase (ATP:UDP), EC 2.7.4.6
   ATP + UDP <-> ADP + UTP  (cytosol)
   Genes: WP_091197075.1

75. Nucleoside triphosphate pyrophosphorylase (utp), EC 3.6.1.8
   H2O + UTP -> H+ + Diphosphate + UMP  (cytosol)
   Genes: WP_091201207.1

76. Nicotinate-nucleotide adenylyltransferase, EC 2.7.7.18
   ATP + H+ + Nicotinate D-ribonucleotide <-> Deamino-NAD+ + Diphosphate  (cytosol)
   Genes: WP_091202560.1

77. 5'-nucleotidase (XMP), EC 3.1.3.5
   H2O + Xanthosine 5'-phosphate -> Phosphate + Xanthosine  (periplasm)
   Genes: WP_091199169.1

78. 5'-nucleotidase (IMP), EC 3.1.3.5
   H2O + IMP -> Inosine + Phosphate  (periplasm)
   Genes: WP_091199169.1

79. 5'-nucleotidase (UMP), EC 3.1.3.5
   H2O + UMP -> Phosphate + Uridine  (periplasm)
   Genes: WP_091199169.1

80. 5'-nucleotidase (dCMP), EC 3.1.3.89
   DCMP + H2O -> Deoxycytidine + Phosphate  (periplasm)
   Genes: WP_091199169.1

81. 5'-nucleotidase (CMP), EC 3.1.3.91
   CMP + H2O -> Cytidine + Phosphate  (cytosol)
   Genes: WP_091194314.1

82. Cytidine deaminase, EC 3.5.4.5
   Cytidine + H+ + H2O -> Ammonium + Uridine  (cytosol)
   Genes: WP_091201027.1 or WP_091201951.1

83. ATP:cytidine 5'-phosphotransferase, EC 2.7.1.48
   ATP + Cytidine -> ADP + CMP + H+  (cytosol)
   Genes: WP_091197907.1

84. Cytidine kinase (GTP), EC 2.7.1.48
   Cytidine + GTP -> CMP + GDP + H+  (cytosol)
   Genes: WP_091197907.1

85. 5'-nucleotidase (CMP), EC 3.1.3.91
   CMP + H2O -> Cytidine + Phosphate  (periplasm)
   Genes: WP_091199169.1

86. 5'-nucleotidase (dTMP), EC 3.1.3.89
   DTMP + H2O -> Phosphate + Thymidine  (periplasm)
   Genes: WP_091199169.1

87. 5'-nucleotidase (dAMP), EC 3.1.3.89
   DAMP + H2O -> Deoxyadenosine + Phosphate  (periplasm)
   Genes: WP_091199169.1

88. 5'-nucleotidase (AMP), EC 3.1.3.5
   AMP + H2O -> Adenosine + Phosphate  (cytosol)
   Genes: WP_091194314.1

89. Adenosine deaminase, EC 3.5.4.4
   Adenosine + H+ + H2O -> Inosine + Ammonium  (cytosol)
   Genes: WP_091191572.1 or WP_091201035.1

90. Adenosine kinase, EC 2.7.1.74
   Adenosine + ATP -> ADP + AMP + H+  (cytosol)
   Genes: WP_091196376.1 or WP_091198272.1

91. 5'-nucleotidase (AMP), EC 3.1.3.5
   AMP + H2O -> Adenosine + Phosphate  (periplasm)
   Genes: WP_091199169.1

92. 5'-nucleotidase (dGMP), EC 3.1.3.89
   DGMP + H2O -> Deoxyguanosine + Phosphate  (periplasm)
   Genes: WP_091199169.1

93. 5'-nucleotidase (GMP), EC 3.1.3.5
   GMP + H2O -> Guanosine + Phosphate  (periplasm)
   Genes: WP_091199169.1

94. Nucleoside-triphosphatase (GTP), EC 3.6.5.6
   GTP + H2O -> GDP + H+ + Phosphate  (cytosol)
   Genes: WP_091195881.1 or WP_091202616.1

95. Nucleoside triphosphate pyrophosphorylase (gtp), EC 3.6.1.8
   GTP + H2O -> GMP + H+ + Diphosphate  (cytosol)
   Genes: WP_091201207.1 or WP_091202637.1

96. Nucleoside triphosphate pyrophosphorylase (atp), EC 3.6.1.8
   ATP + H2O -> AMP + H+ + Diphosphate  (cytosol)
   Genes: WP_091201207.1

97. Nucleoside triphosphate tripolyhydrolase
   GTP + H2O -> Guanosine + Inorganic triphosphate  (cytosol)
   Genes: WP_091202538.1

98. Ribonucleoside-diphosphate reductase (ADP), EC 1.17.4.1
   ADP + Reduced thioredoxin -> DADP + H2O + Oxidized thioredoxin  (cytosol)
   Genes: WP_091190995.1 or WP_091199733.1 or WP_091200886.1 or (WP_091202174.1 and WP_091202176.1)

99. Deoxyadenylate kinase, EC 2.7.4.3
   ATP + DAMP <-> ADP + DADP  (cytosol)
   Genes: WP_091198272.1 or WP_091199723.1

100. Nucleoside-diphosphate kinase (ATP:dADP), EC 2.7.4.6
   ATP + DADP <-> ADP + DATP  (cytosol)
   Genes: WP_091197075.1

101. Nucleoside triphosphate pyrophosphorylase (datp), EC 3.6.1.19
   DATP + H2O -> DAMP + H+ + Diphosphate  (cytosol)
   Genes: WP_091201207.1

102. 5'-nucleotidase (dAMP), EC 3.1.3.89
   DAMP + H2O -> Deoxyadenosine + Phosphate  (cytosol)
   Genes: WP_091194314.1

103. Deoxyadenosine deaminase, EC 3.5.4.4
   Deoxyadenosine + H+ + H2O -> Deoxyinosine + Ammonium  (cytosol)
   Genes: WP_091191572.1

104. Ribonucleoside-diphosphate reductase (GDP), EC 1.17.4.1
   GDP + Reduced thioredoxin -> DGDP + H2O + Oxidized thioredoxin  (cytosol)
   Genes: WP_091190995.1 or WP_091199733.1 or WP_091200886.1 or (WP_091202174.1 and WP_091202176.1)

105. Deoxyguanylate kinase (dGMP:ATP), EC 2.7.4.8
   ATP + DGMP <-> ADP + DGDP  (cytosol)
   Genes: WP_091191707.1

106. Nucleoside-diphosphate kinase (ATP:dGDP), EC 2.7.4.6
   ATP + DGDP <-> ADP + DGTP  (cytosol)
   Genes: WP_091197075.1

107. Nucleoside triphosphate pyrophosphorylase (dgtp), EC 3.6.1.19
   DGTP + H2O -> DGMP + H+ + Diphosphate  (cytosol)
   Genes: WP_091201207.1 or WP_091202637.1

108. 5'-nucleotidase (dGMP), EC 3.1.3.89
   DGMP + H2O -> Deoxyguanosine + Phosphate  (cytosol)
   Genes: WP_091194314.1

109. Nucleoside triphosphate tripolyhydrolase, EC 3.1.5.1
   DGTP + H2O -> Deoxyguanosine + Inorganic triphosphate  (cytosol)
   Genes: WP_091202538.1

110. Ribonucleoside-diphosphate reductase (UDP), EC 1.17.4.1
   Reduced thioredoxin + UDP -> DUDP + H2O + Oxidized thioredoxin  (cytosol)
   Genes: WP_091190995.1 or WP_091199733.1 or WP_091200886.1 or (WP_091202174.1 and WP_091202176.1)